DUMP biosynthesis in Mycoplana dimorpha

Class: Pyrimidine metabolism. Proteins placed by automatic annotation (unreviewed entries).

Sub-pathway: dUMP from dCTP (dUTP route)
Step 2 of 2: dUTP diphosphatase (EC 3.6.1.23). Genes: dut (C7449_102363, A0A2T5BES2)
  dUTP + H2O = dUMP + diphosphate + H(+) [RHEA:10248]
